Taurine and hypotaurine metabolism in unclassified Blautia (metagenomic species pangenome msp_0901)
Subsystem of Gut microbiome atlas model msp_0901, a genome-scale metabolic model of unclassified Blautia (metagenomic species pangenome msp_0901). It holds 3 reactions.
The model file names no subsystems; reactions are grouped by the subsystem or pathway that their identifiers have in BiGG, VMH, KEGG or MetaCyc, so a group may be only a fragment of its pathway.

- Phosphate + Acetyl-CoA + H+ <=> CoA + Acetylphosphate in the cytosol. Acetyl-CoA:orthophosphate acetyltransferase (EC 2.3.1.8), no gene assigned.
- ADP + Acetylphosphate => ATP + Acetate + H+ in the cytosol. ATP:acetate phosphotransferase (EC 2.7.2.1, 2.7.2.15), no gene assigned.
- H2O + NAD + 3-Sulfinoalanine => NADH + H+ + L-Cysteate in the cytosol. rxn01758, no gene assigned.